Amino sugar and nucleotide sugar metabolism - Cetobacterium somerae
KEGG pathway csom00520
Organism: Cetobacterium somerae (Prokaryotes > Bacteria > Fusobacteriota > Cetobacterium)
Genes are placed on KEGG's reference pathway by orthology. The organism may not use every step.
Class: Metabolism > Glycan biosynthesis and metabolism

## UDP-MurNAc biosynthesis, Fru-6P => UDP-MurNAc (module M00995, complete in this genome)
(1) D-Fructose 6-phosphate => D-Glucosamine 6-phosphate. L-Glutamine + D-Fructose 6-phosphate <=> L-Glutamate + D-Glucosamine 6-phosphate (R00768, EC 2.6.1.16). Catalysed by glutamine---fructose-6-phosphate transaminase (isomerizing): glmS (MKD34_11520).
(2) D-Glucosamine 6-phosphate <=> alpha-D-Glucosamine 1-phosphate. alpha-D-Glucosamine 1-phosphate <=> D-Glucosamine 6-phosphate (R02060, EC 5.4.2.10). Catalysed by phosphoglucosamine mutase: glmM (MKD34_02735).
(3) alpha-D-Glucosamine 1-phosphate => N-Acetyl-alpha-D-glucosamine 1-phosphate. Acetyl-CoA + alpha-D-Glucosamine 1-phosphate <=> CoA + N-Acetyl-alpha-D-glucosamine 1-phosphate (R05332, EC 2.3.1.157). Catalysed by bifunctional UDP-N-acetylglucosamine pyrophosphorylase / glucosamine-1-phosphate N-acetyltransferase: glmU (MKD34_07785).
(4) N-Acetyl-alpha-D-glucosamine 1-phosphate => UDP-N-acetyl-alpha-D-glucosamine. UTP + N-Acetyl-alpha-D-glucosamine 1-phosphate <=> Diphosphate + UDP-N-acetyl-alpha-D-glucosamine (R00416, EC 2.7.7.23). Catalysed by bifunctional UDP-N-acetylglucosamine pyrophosphorylase / glucosamine-1-phosphate N-acetyltransferase: glmU.
(5) UDP-N-acetyl-alpha-D-glucosamine => UDP-N-acetyl-3-(1-carboxyvinyl)-D-glucosamine. Phosphoenolpyruvate + UDP-N-acetyl-alpha-D-glucosamine <=> UDP-N-acetyl-3-(1-carboxyvinyl)-D-glucosamine + Orthophosphate (R00660, EC 2.5.1.7). Catalysed by UDP-N-acetylglucosamine 1-carboxyvinyltransferase: murA (MKD34_08905).
(6) UDP-N-acetyl-3-(1-carboxyvinyl)-D-glucosamine => UDP-N-acetylmuramate. UDP-N-acetylmuramate + NAD+ <=> UDP-N-acetyl-3-(1-carboxyvinyl)-D-glucosamine + NADH + H+ (R03191, EC 1.3.1.98). Catalysed by UDP-N-acetylmuramate dehydrogenase: murB (MKD34_02055), MKD34_09610. Alternatively: UDP-N-acetylmuramate + NADP+ <=> UDP-N-acetyl-3-(1-carboxyvinyl)-D-glucosamine + NADPH + H+ (R03192, EC 1.3.1.98). Catalysed by UDP-N-acetylmuramate dehydrogenase: murB, MKD34_09610.

## UDP-Glc biosynthesis, Glc => UDP-Glc (module M00549, complete in this genome)
(1) alpha-D-Glucose => alpha-D-Glucose 6-phosphate. ATP + alpha-D-Glucose <=> ADP + alpha-D-Glucose 6-phosphate (R01786, EC 2.7.1.2). Catalysed by glucokinase: MKD34_07500.
(2) alpha-D-Glucose 6-phosphate <=> D-Glucose 1-phosphate. D-Glucose 1-phosphate <=> alpha-D-Glucose 6-phosphate (R00959, EC 5.4.2.2). Catalysed by phosphoglucomutase: MKD34_06590.
(3) D-Glucose 1-phosphate <=> UDP-glucose. UTP + D-Glucose 1-phosphate <=> Diphosphate + UDP-glucose (R00289, EC 2.7.7.9). Catalysed by UTP--glucose-1-phosphate uridylyltransferase: galU (MKD34_00885), galU (MKD34_06580).

## UDP-Gal biosynthesis, Gal => UDP-Gal (module M00554, complete in this genome)
(1) alpha-D-Galactose => alpha-D-Galactose 1-phosphate. ATP + alpha-D-Galactose <=> ADP + alpha-D-Galactose 1-phosphate (R01092, EC 2.7.1.6). Catalysed by galactokinase: MKD34_10580.
(2) alpha-D-Galactose 1-phosphate <=> UDP-alpha-D-galactose. UDP-glucose + alpha-D-Galactose 1-phosphate <=> D-Glucose 1-phosphate + UDP-alpha-D-galactose (R00955, EC 2.7.7.12). Catalysed by UDPglucose--hexose-1-phosphate uridylyltransferase: galT (MKD34_10585).

## UDP-GlcA/GalA biosynthesis, UDP-Glc => UDP-GlcA => UDP-GalA (module M00999, complete in this genome)
(1) UDP-glucose => UDP-glucuronate. UDP-glucose + H2O + 2 NAD+ <=> UDP-glucuronate + 2 NADH + 2 H+ (R00286, EC 1.1.1.22). Catalysed by UDPglucose 6-dehydrogenase: MKD34_11245.
(2) UDP-glucuronate <=> UDP-D-galacturonate (R01385, EC 5.1.3.6). Catalysed by UDP-glucuronate 4-epimerase: MKD34_11250.

## GDP-Man biosynthesis, Fru-6P => GDP-Man (module M01000, partly present)
(1) D-Fructose 6-phosphate <=> D-Mannose 6-phosphate. D-Mannose 6-phosphate <=> D-Fructose 6-phosphate (R00772, EC 5.3.1.8). Catalysed by mannose-6-phosphate isomerase: MKD34_01580.
(2) D-Mannose 6-phosphate <=> D-Mannose 1-phosphate. Reaction R01818. No gene is listed for this step.
(3) D-Mannose 1-phosphate <=> GDP-mannose. GTP + D-Mannose 1-phosphate <=> Diphosphate + GDP-mannose (R00885, EC 2.7.7.13). Catalysed by mannose-1-phosphate guanylyltransferase: MKD34_00805, MKD34_00845.

## Further reactions
- UDP-glucose <=> UDP-alpha-D-galactose (R00291, EC 5.1.3.2). Catalysed by UDP-glucose 4-epimerase: galE (MKD34_08185), galE (MKD34_08430).
- D-Glucosamine 6-phosphate => D-Fructose 6-phosphate. D-Glucosamine 6-phosphate + H2O <=> D-Fructose 6-phosphate + Ammonia (R00765, EC 3.5.99.6). Catalysed by glucosamine-6-phosphate deaminase: nagB (MKD34_04280).
- Chitin => N-Acetyl-D-glucosamine. Chitin + H2O <=> N-Acetyl-D-glucosamine + Chitin (R01206, EC 3.2.1.14). Catalysed by chitinase: MKD34_12105, MKD34_12120.
- N-Acetyl-D-mannosamine 6-phosphate <=> N-Acetyl-D-glucosamine 6-phosphate. N-Acetyl-D-glucosamine 6-phosphate <=> N-Acetyl-D-mannosamine 6-phosphate (R02087, EC 5.1.3.9). Catalysed by N-acylglucosamine-6-phosphate 2-epimerase: MKD34_05585.
- N-Acetyl-D-glucosamine 6-phosphate => D-Glucosamine 6-phosphate. N-Acetyl-D-glucosamine 6-phosphate + H2O <=> D-Glucosamine 6-phosphate + Acetate (R02059, EC 3.5.1.25). Catalysed by N-acetylglucosamine-6-phosphate deacetylase: nagA (MKD34_04285).
- N-Acetyl-D-glucosamine => N-Acetyl-D-glucosamine 6-phosphate. Protein N(pi)-phospho-L-histidine + N-Acetyl-D-glucosamine <=> Protein histidine + N-Acetyl-D-glucosamine 6-phosphate (R05199, EC 2.7.1.193). Catalysed by sugar PTS system EIIA component: MKD34_02940; N-acetylglucosamine PTS system EIICBA or EIICB component: nagE (MKD34_10285).
- Chitin => Chitobiose. Chitin + H2O <=> Chitobiose + Chitin (R02334, EC 3.2.1.14). Catalysed by chitinase: MKD34_12105, MKD34_12120.
- N-Acetylmuramic acid 6-phosphate <=> N-Acetyl-D-glucosamine 6-phosphate. (R)-Lactate + N-Acetyl-D-glucosamine 6-phosphate <=> N-Acetylmuramic acid 6-phosphate + H2O (R08555, EC 4.2.1.126). Catalysed by N-acetylmuramic acid 6-phosphate etherase: murQ (MKD34_06425).
- N-Acetylmuramate => N-Acetylmuramic acid 6-phosphate. N-Acetylmuramate + Protein N(pi)-phospho-L-histidine <=> N-Acetylmuramic acid 6-phosphate + Protein histidine (R08559, EC 2.7.1.192). Catalysed by sugar PTS system EIIA component: MKD34_02940.
- alpha-D-Glucose 6-phosphate <=> beta-D-Fructose 6-phosphate (R02740, EC 5.3.1.9). Catalysed by glucose-6-phosphate isomerase: MKD34_08920.
- alpha-D-Glucose 6-phosphate <=> D-Fructose 6-phosphate (R13199, EC 5.3.1.9). Catalysed by glucose-6-phosphate isomerase: MKD34_08920.
- D-Glucose 1-phosphate <=> ADP-glucose. ATP + D-Glucose 1-phosphate <=> Diphosphate + ADP-glucose (R00948, EC 2.7.7.27). Catalysed by glucose-1-phosphate adenylyltransferase: glgD (MKD34_00465), MKD34_00470.
- D-Glucose 1-phosphate <=> CDP-glucose. CTP + D-Glucose 1-phosphate <=> Diphosphate + CDP-glucose (R00956, EC 2.7.7.33). Catalysed by glucose-1-phosphate cytidylyltransferase: rfbF (MKD34_00815).
- D-Glucose 1-phosphate => dTDP-glucose. dTTP + D-Glucose 1-phosphate <=> Diphosphate + dTDP-glucose (R02328, EC 2.7.7.24). Catalysed by glucose-1-phosphate thymidylyltransferase: rfbA (MKD34_00865).
- D-Fructose => D-Fructose 6-phosphate. ATP + D-Fructose <=> ADP + D-Fructose 6-phosphate (R00760, EC 2.7.1.4). Catalysed by fructokinase: MKD34_13270.
- D-Glucose => alpha-D-Glucose 6-phosphate. Protein N(pi)-phospho-L-histidine + D-Glucose <=> Protein histidine + alpha-D-Glucose 6-phosphate (R02738, EC 2.7.1.199). Catalysed by sugar PTS system EIIA component: MKD34_02940; glucose PTS system EIICB or EIICBA component: MKD34_05580; maltose/glucose PTS system EIICB component: malX (MKD34_09510); glucose PTS system EIICBA or EIICB component: ptsG (MKD34_05505).
- N-Acetyl-D-galactosamine => N-Acetyl-D-galactosamine 6-phosphate. N-Acetyl-D-galactosamine + Protein N(pi)-phospho-L-histidine <=> N-Acetyl-D-galactosamine 6-phosphate + Protein histidine (R08366, EC 2.7.1.-). Catalysed by N-acetylgalactosamine PTS system EIIA component: MKD34_05805; N-acetylgalactosamine PTS system EIIB component: agaV (MKD34_05820); N-acetylgalactosamine PTS system EIIC component: agaW (MKD34_05815); N-acetylgalactosamine PTS system EIID component: MKD34_05810.
- D-Galactosamine => D-Galactosamine 6-phosphate. D-Galactosamine + Protein N(pi)-phospho-L-histidine <=> D-Galactosamine 6-phosphate + Protein histidine (R08367, EC 2.7.1.-). Catalysed by N-acetylgalactosamine PTS system EIIA component: MKD34_05805.

## Modules complete in this genome
- UDP-Glc biosynthesis, Glc => UDP-Glc (M00549)
- UDP-Gal biosynthesis, Gal => UDP-Gal (M00554)
- UDP-GlcNAc biosynthesis, prokaryotes, Fru-6P => UDP-GlcNAc (M00909)
- UDP-MurNAc biosynthesis, Fru-6P => UDP-MurNAc (M00995)
- UDP-GlcA/GalA biosynthesis, UDP-Glc => UDP-GlcA => UDP-GalA (M00999)
